Inflorescence development

Organism: Erythranthe guttata
Source: Plant Reactome R-MGU-8934088; GO: inflorescence development (GO:0010229)

Inferred computationally, by protein orthology, from the curated rice pathway; names of forms and residue numbers follow that pathway's proteins.

Parent pathway: Reproductive structure development
Sub-pathways:
- Long day regulated expression of florigens
- Short day regulated expression of florigens
- Transition from vegetative to reproductive shoot apical meristem

Participating genes (sub-pathways included) (47): Migut.A00403.1, Migut.A00902.1, Migut.A00904.1, Migut.B01668.1, Migut.C00380.1, Migut.C00391.1, Migut.C00498.1, Migut.C01074.1, Migut.C01237.1, Migut.D00936.1, Migut.D01622.1, Migut.D01765.1, Migut.E00037.1, Migut.E00489.1, Migut.E01177.1, Migut.E01434.1, Migut.F00019.1, Migut.F00379.1, Migut.F01796.1, Migut.F01843.1, Migut.F02024.1, Migut.F02091.1, Migut.F02093.1, Migut.H00205.1, Migut.H00566.1, Migut.H00589.1, Migut.H00673.1, Migut.H01397.1, Migut.I00215.1, Migut.I00364.1, Migut.I00626.1, Migut.I00669.1, Migut.J00411.1, Migut.K00262.1, Migut.K00349.1, Migut.K00678.1, Migut.K01302.1, Migut.L00137.1, Migut.L00199.1, Migut.L00205.1, Migut.N00041.1, Migut.N00872.1, Migut.N02027.1, Migut.N02839.1, Migut.N02951.1, Migut.O00478.1, Migut.O00902.1